# Protein biosynthesis > ribosome biogenesis > large ribosomal subunit (LSU) > LSU processome > 60S ribosomal subunit cytoplasmic maturation > maturation factor (NSA2)

Organism: Zostera marina
Source: MapMan bin assignment (PLAZA 5.0)

Genes assigned to this bin (1):
- Zosma04g23830

Identifier: 17.1.2.2.3.3
Parent bin: Protein biosynthesis > ribosome biogenesis > large ribosomal subunit (LSU) > LSU processome > 60S ribosomal subunit cytoplasmic maturation
